AGORA2 Megamonas rupellensis DSM 19944, a genome-scale metabolic model of Megamonas rupellensis DSM 19944: subsystems with one or two reactions
Reactions are grouped by the subsystem they have in other AGORA2 strains.

Carbon fixation pathways in prokaryotes
1. 3-Hydroxypropionyl-CoA hydro-lyase (3HPCOAHL)
   3-hydroxypropanoyl-CoA(4-) <-> H2O + acryloyl-CoA(4-)  (cytoplasm)
   Genes: F553_RS0108765

Methane metabolism
1. 6-phospho-3-hexuloisomerase (6P3HXI), EC 5.3.1.27
   D-arabino-6-Phospho-hex-3-ulose <-> D-Fructose 6-phosphate  (cytoplasm)
   Genes: hxlB [F553_RS0103985]

Phosphonate and phosphinate metabolism
1. 2 aminoethylphosphonate pyruvate transaminase (AEPPT), EC 2.6.1.37
   (2-Aminoethyl)phosphonate + Pyruvate -> L-alanine + Phosphonoacetaldehyde  (cytoplasm)
   Genes: phnW [F553_RS0104900]

Glutathione metabolism
1. Alanyl Aminopeptidase (Cys-Gly) (AMPTASECG), EC 3.4.11.1, 3.4.11.2, 3.4.11.23, 3.4.13.-, 3.4.13.18
   L-cysteinylglycine + H2O -> L-cysteine + Glycine  (cytoplasm)
   Genes: F553_RS0102990 or F553_RS0105540 or pepD [F553_RS0107545] or iadA [F553_RS0111065]
2. Gamma-glutamyltransferase (GGTA), EC 2.3.2.2
   L-cysteinylglycine + L-glutamate -> Reduced glutathione + H2O  (cytoplasm)

Beta-alanine metabolism
1. Aspartate 1-Decarboxylase (ASP1DC), EC 4.1.1.11, 4.1.1.15
   L-aspartate + H+ -> beta-alanine + CO2  (cytoplasm)
   Genes: panD [F553_RS0110905]

Aminobenzoate degradation
1. Acylamide aminohydrolase (BZAMAH), EC 3.5.1.4
   Benzamide + H2O -> benzoate + Ammonium  (cytoplasm)
   Genes: F553_RS0103210

Transport, extracellular
1. Benzamide diffusion extracellular to periplasm (BZAMtex)
   Benzamide [extracellular] <-> Benzamide [periplasm]

Benzoate degradation
1. 4-carboxymuconolactone decarboxylase (CMLDC), EC 4.1.1.44
   2-Carboxy-2,5-dihydro-5-oxofuran-2-acetate + H+ -> 5-Oxo-4,5-dihydrofuran-2-acetate + CO2  (cytoplasm)
   Genes: F553_RS0107040 or F553_RS0100040 or F553_RS0106710

Drug metabolism
1. Cytidine Deaminase (Gemcitabine) (DFDCYTDD)
   Gemcitabine + H2O + H+ -> 2,2-Difluorodeoxyuridine + Ammonium  (cytoplasm)
   Genes: 1122217.3.1458.peg
2. H+/K+ Gastric/Non-Gastric P-ATPase And ABC ATPase, periplasmatic (HKtpp), EC 3.6.3.10, 3.6.3.12
   ATP [cytoplasm] + H2O [cytoplasm] + potassium [periplasm] -> ADP [cytoplasm] + H+ [periplasm] + potassium [cytoplasm] + phosphate [cytoplasm]

Nucleotide sugar metabolism
1. Glucose-1-Phosphate Thymidylyltransferase (G1PTT), EC 2.7.7.24
   dTTP + D-Glucose 1-phosphate + H+ -> dTDP-glucose(2-) + Diphosphate  (cytoplasm)
2. DTDPglucose 4, 6-Dehydratase (TDPGDH), EC 4.2.1.46
   dTDP-glucose(2-) -> dTDP-4-dehydro-6-deoxy-alpha-D-glucose(2-) + H2O  (cytoplasm)

Heparan sulfate degradation
1. B-galactosidase (Lactulose) (GALASE_LACTL)
   H2O + Lactulose -> D-Fructose + D-Galactose  (cytoplasm)
   Genes: 1122217.3.1778_12.peg

tRNA Charging
1. glutamyl-tRNA reductase (GLUTRR), EC 1.2.1.70
   L-Glutamyl-tRNA(Glu) + H+ + NADPH -> L-Glutamate 1-semialdehyde + NADP+ + tRNA (Glu)  (cytoplasm)
   Genes: hemA [F553_RS0108015]
2. Glutamyl-tRNA synthetase (GLUTRS), EC 6.1.1.17
   ATP + L-glutamate + tRNA (Glu) -> AMP + L-Glutamyl-tRNA(Glu) + Diphosphate  (cytoplasm)
   Genes: gltX [F553_RS0101490]

Tetrahydrobiopterin metabolism
1. GTP Cyclohydrolase I (GTPCI), EC 3.5.4.16
   GTP + H2O -> 7,8-dihydroneopterin 3-triphosphate(4-) + Formate + H+  (cytoplasm)
   Genes: folE2 [F553_RS0103420]

Miscellaneous
1. Carboxylic Acid Dissociation (H2CO3D), EC 4.2.1.1
   CO2 + H2O <-> H+ + Bicarbonate  (cytoplasm)
   Genes: F553_RS0101215

Unassigned
1. Oxaloacetate Decarboxylase (OAADC), EC 1.1.1.38, 1.1.1.40, 4.1.1.-, 4.1.1.3
   H+ + Oxaloacetate -> CO2 + Pyruvate  (cytoplasm)
   Genes: F553_RS0108965 or F553_RS0108360
2. ATP:(R)-Glycerate 3-Phosphotransferase Ec:2.7.1.31 (r0339)
   ATP + D-glycerate -> 3-Phospho-D-glycerate + ADP + H+  (cytoplasm)
   Genes: F553_RS0108760

Aminophosphonate metabolism
1. phosphonoacetaldehyde hydrolase (PACTH), EC 3.11.1.1
   H2O + Phosphonoacetaldehyde -> Acetaldehyde + phosphate  (cytoplasm)
   Genes: phnX [F553_RS0104895]

Oxidative phosphorylation
1. Inorganic Diphosphatase (PPA), EC 3.6.1.1
   H2O + Diphosphate -> H+ + 2 phosphate  (cytoplasm)
   Genes: F553_RS0104880

Lipoate metabolism
1. RE1944 (RE1944C), EC 2.3.1.65
   ATP + Lipoate <-> lipoyl-AMP(1-) + Diphosphate  (cytoplasm)
   Genes: lplA [F553_RS0110270]

Selenoamino acid metabolism
1. Selenophosphate Synthase (SELNPS), EC 2.7.9.3
   ATP + H2O + Selenide -> AMP + phosphate + Selenophosphate  (cytoplasm)
   Genes: selD [F553_RS0100885]

Sulfur metabolism
1. Thioredoxin reductase (EC 1.8.1.9) (TRDRr)
   H+ + NADPH + Oxidized thioredoxin <-> NADP+ + Reduced thioredoxin  (cytoplasm)
   Genes: F553_RS0103510